# Cellular respiration > oxidative phosphorylation > NADH dehydrogenase complex > non-core modules > beta subcomplex > component NDUFB11

Organism: Musa acuminata
Source: MapMan bin assignment (PLAZA 5.0)

Genes assigned to this bin (1):
- Ma07_g02020

Identifier: 2.4.1.4.2.9
Parent bin: Cellular respiration > oxidative phosphorylation > NADH dehydrogenase complex > non-core modules > beta subcomplex
